Polypeptide chain elongation in Anaplasma platys

Class: Protein biosynthesis. Proteins placed by automatic annotation (unreviewed entries).

Other members. Genes: efp (ANPL_02110, A0A858PY17)
